Teichoic acid biosynthesis - Marinomonas foliarum
KEGG pathway mfoi00552
Organism: Marinomonas foliarum (Prokaryotes > Bacteria > other Gammaproteobacteria > Marinomonas)
Genes are placed on KEGG's reference pathway by orthology. The organism may not use every step.
Class: Metabolism > Glycan biosynthesis and metabolism

[Reactions]
  di-trans,poly-cis-Undecaprenyl diphosphate => di-trans,poly-cis-Undecaprenyl phosphate. di-trans,poly-cis-Undecaprenyl diphosphate + H2O <=> di-trans,poly-cis-Undecaprenyl phosphate + Orthophosphate (R05627, EC 3.6.1.27). Catalysed by undecaprenyl-diphosphatase: JSY38_04705; undecaprenyl-diphosphatase: JSY38_14740.
  UDP-N-acetyl-alpha-D-glucosamine => UDP-2-acetamido-4-dehydro-2,6-dideoxyglucose. UDP-N-acetyl-alpha-D-glucosamine <=> UDP-2-acetamido-4-dehydro-2,6-dideoxyglucose + H2O (R10266, EC 4.2.1.135). Catalysed by UDP-N-acetylglucosamine 4,6-dehydratase: JSY38_06640.
